Lelliottia_amnigena_S18_bc18_testmultiplegenomes (TheMEMOLab/SalmonMicrobialGenomeAtlas_SMGA): Inositol phosphate metabolism
Organism: Lelliottia amnigena
3 reactions and 1 gene.

- H2O + 1D-myo-inositol 1-phosphate(2-) -> myo-inositol + phosphate in the cytosol. Myo-Inositol 1-Phosphatase (EC 3.1.3.25), encoded by Lelliottia_amnigena_S18_bc18__testmultiplegenomes.RAST.CDS.1481.
- H2O + 1D-myo-inositol 3-phosphate(2-) -> myo-inositol + phosphate in the cytosol. Myo-Inositol 3-Phosphatase (EC 3.1.3.25), encoded by Lelliottia_amnigena_S18_bc18__testmultiplegenomes.RAST.CDS.1481.
- H2O + 1D-myo-inositol 4-phosphate(2-) -> myo-inositol + phosphate in the cytosol. Myo-Inositol 4-Phosphatase (EC 3.1.3.25), encoded by Lelliottia_amnigena_S18_bc18__testmultiplegenomes.RAST.CDS.1481.